# Photosynthesis > calvin cycle > ribulose-1,5-bisphosphat carboxylase/oxygenase (RuBisCo) activity > RuBisCo assembly > CPN60 chaperonin heterodimer

Organism: Setaria viridis
Source: MapMan bin assignment (PLAZA 5.0)

Photosynthesis > calvin cycle > ribulose-1,5-bisphosphat carboxylase/oxygenase (RuBisCo) activity > RuBisCo assembly > CPN60 chaperonin heterodimer > subunit alpha (3):
LOC117839191, LOC117844756, LOC117849615

Photosynthesis > calvin cycle > ribulose-1,5-bisphosphat carboxylase/oxygenase (RuBisCo) activity > RuBisCo assembly > CPN60 chaperonin heterodimer > subunit beta (3):
LOC117842530, LOC117852692, LOC117864412

Identifier: 1.2.1.2.1
Parent bin: Photosynthesis > calvin cycle > ribulose-1,5-bisphosphat carboxylase/oxygenase (RuBisCo) activity > RuBisCo assembly
Child terms with annotated genes: Photosynthesis > calvin cycle > ribulose-1,5-bisphosphat carboxylase/oxygenase (RuBisCo) activity > RuBisCo assembly > CPN60 chaperonin heterodimer > subunit alpha (3); Photosynthesis > calvin cycle > ribulose-1,5-bisphosphat carboxylase/oxygenase (RuBisCo) activity > RuBisCo assembly > CPN60 chaperonin heterodimer > subunit beta (3)
